MapMan bin: Cell cycle organisation > DNA replication > elongation > DNA polymerase alpha complex > catalytic component POLA1
Species: Chenopodium quinoa
Database: MapMan bin assignment (PLAZA 5.0)
Identifier: 13.2.3.1.1
Parent bin: Cell cycle organisation > DNA replication > elongation > DNA polymerase alpha complex

Genes assigned to this bin (2):
- LOC110682319 (DNA polymerase alpha catalytic subunit-like)
- LOC110718213 (DNA polymerase alpha catalytic subunit-like)
